One subsystem of EMBL GEMs Prevotella fusca JCM 17724 W1435, a genome-scale metabolic model of Prevotella fusca JCM 17724 W1435: 105 reactions and 22 genes.
The model file names no subsystems; reactions are grouped by the subsystem or pathway that their identifiers have in BiGG, VMH, KEGG or MetaCyc, so a group may be only a fragment of its pathway.

1. 3-oxoacyl-[acyl-carrier-protein] reductase (n-C4:0), EC 1.1.1.100
   Acetoacetyl-ACP + H+ + NADPH <-> (3R)-3-Hydroxyacyl-[acyl-carrier protein] + NADP+  (cytosol)
   Genes: WP_025079165.1 or WP_050696524.1

2. 3-hydroxyacyl-[acyl-carrier-protein] dehydratase (n-C4:0), EC 4.2.1.58
   (3R)-3-Hydroxyacyl-[acyl-carrier protein] -> But-2-enoyl-[acyl-carrier protein] + H2O  (cytosol)

3. Enoyl-[acyl-carrier-protein] reductase (NADH) (n-C4:0), EC 2.3.1.-
   But-2-enoyl-[acyl-carrier protein] + H+ + NADH -> Butyryl-ACP (n-C4:0ACP) + NAD+  (cytosol)
   Genes: WP_025077748.1

4. 3-oxoacyl-[acyl-carrier-protein] synthase (n-C6:0), EC 2.3.1.86
   Butyryl-ACP (n-C4:0ACP) + H+ + Malonyl-[acyl-carrier protein] -> 3-Oxohexanoyl-[acyl-carrier protein] + Acyl carrier protein + CO2  (cytosol)
   Genes: WP_025078691.1 or WP_050696159.1

5. 3-oxoacyl-[acyl-carrier-protein] reductase (n-C6:0), EC 2.3.1.86
   3-Oxohexanoyl-[acyl-carrier protein] + H+ + NADPH <-> (R)-3-Hydroxyhexanoyl-[acyl-carrier protein] + NADP+  (cytosol)
   Genes: WP_025079165.1 or WP_050696524.1

6. 3-hydroxyacyl-[acyl-carrier-protein] dehydratase (n-C6:0), EC 4.2.1.59
   (R)-3-Hydroxyhexanoyl-[acyl-carrier protein] -> H2O + Trans-Hex-2-enoyl-[acyl-carrier protein]  (cytosol)

7. Enoyl-[acyl-carrier-protein] reductase (NADH) (n-C6:0), EC 2.3.1.-
   H+ + NADH + Trans-Hex-2-enoyl-[acyl-carrier protein] -> Hexanoyl-ACP (n-C6:0ACP) + NAD+  (cytosol)
   Genes: WP_025077748.1

8. 3-oxoacyl-[acyl-carrier-protein] synthase (n-C8:0), EC 2.3.1.86
   H+ + Hexanoyl-ACP (n-C6:0ACP) + Malonyl-[acyl-carrier protein] -> 3-Oxooctanoyl-[acyl-carrier protein] + Acyl carrier protein + CO2  (cytosol)
   Genes: WP_025078691.1 or WP_050696159.1

9. 3-oxoacyl-[acyl-carrier-protein] reductase (n-C8:0), EC 2.3.1.86
   3-Oxooctanoyl-[acyl-carrier protein] + H+ + NADPH <-> (R)-3-Hydroxyoctanoyl-[acyl-carrier protein] + NADP+  (cytosol)
   Genes: WP_025079165.1 or WP_050696524.1

10. 3-hydroxyacyl-[acyl-carrier-protein] dehydratase (n-C8:0), EC 4.2.1.59
   (R)-3-Hydroxyoctanoyl-[acyl-carrier protein] -> H2O + Trans-Oct-2-enoyl-[acyl-carrier protein]  (cytosol)

11. Enoyl-[acyl-carrier-protein] reductase (NADH) (n-C8:0), EC 2.3.1.-
   H+ + NADH + Trans-Oct-2-enoyl-[acyl-carrier protein] -> NAD+ + Octanoyl-ACP (n-C8:0ACP)  (cytosol)
   Genes: WP_025077748.1

12. 3-oxoacyl-[acyl-carrier-protein] synthase (n-C10:0), EC 2.3.1.86
   H+ + Malonyl-[acyl-carrier protein] + Octanoyl-ACP (n-C8:0ACP) -> 3-Oxodecanoyl-[acyl-carrier protein] + Acyl carrier protein + CO2  (cytosol)
   Genes: WP_025078691.1 or WP_050696159.1

13. 3-oxoacyl-[acyl-carrier-protein] reductase (n-C10:0), EC 2.3.1.86
   3-Oxodecanoyl-[acyl-carrier protein] + H+ + NADPH <-> (R)-3-Hydroxydecanoyl-[acyl-carrier protein] + NADP+  (cytosol)
   Genes: WP_025079165.1 or WP_050696524.1

14. 3-hydroxyacyl-[acyl-carrier-protein] dehydratase (n-C10:0), EC 4.2.1.59
   (R)-3-Hydroxydecanoyl-[acyl-carrier protein] -> H2O + Trans-Dec-2-enoyl-[acyl-carrier protein]  (cytosol)

15. Enoyl-[acyl-carrier-protein] reductase (NADH) (n-C10:0), EC 2.3.1.-
   H+ + NADH + Trans-Dec-2-enoyl-[acyl-carrier protein] -> Decanoyl-ACP (n-C10:0ACP) + NAD+  (cytosol)
   Genes: WP_025077748.1

16. 3-oxoacyl-[acyl-carrier-protein] synthase (n-C12:0), EC 2.3.1.86
   Decanoyl-ACP (n-C10:0ACP) + H+ + Malonyl-[acyl-carrier protein] -> 3-Oxododecanoyl-[acyl-carrier protein] + Acyl carrier protein + CO2  (cytosol)
   Genes: WP_025078691.1 or WP_050696159.1

17. 3-oxoacyl-[acyl-carrier-protein] reductase (n-C12:0), EC 2.3.1.86
   3-Oxododecanoyl-[acyl-carrier protein] + H+ + NADPH <-> (R)-3-Hydroxydodecanoyl-[acyl-carrier protein] + NADP+  (cytosol)
   Genes: WP_025079165.1 or WP_050696524.1

18. 3-hydroxyacyl-[acyl-carrier-protein] dehydratase (n-C12:0), EC 4.2.1.59
   (R)-3-Hydroxydodecanoyl-[acyl-carrier protein] -> H2O + Trans-Dodec-2-enoyl-[acyl-carrier protein]  (cytosol)

19. Enoyl-[acyl-carrier-protein] reductase (NADH) (n-C12:0), EC 2.3.1.-
   H+ + NADH + Trans-Dodec-2-enoyl-[acyl-carrier protein] -> Dodecanoyl-ACP (n-C12:0ACP) + NAD+  (cytosol)
   Genes: WP_025077748.1

20. 3-oxoacyl-[acyl-carrier-protein] synthase (n-C14:0), EC 2.3.1.86
   Dodecanoyl-ACP (n-C12:0ACP) + H+ + Malonyl-[acyl-carrier protein] -> 3-Oxotetradecanoyl-[acyl-carrier protein] + Acyl carrier protein + CO2  (cytosol)
   Genes: WP_025078691.1 or WP_050696159.1

21. 3-oxoacyl-[acyl-carrier-protein] reductase (n-C14:0), EC 2.3.1.86
   3-Oxotetradecanoyl-[acyl-carrier protein] + H+ + NADPH <-> (R)-3-Hydroxytetradecanoyl-[acyl-carrier protein] + NADP+  (cytosol)
   Genes: WP_025079165.1 or WP_050696524.1

22. 3-hydroxyacyl-[acyl-carrier-protein] dehydratase (n-C14:0), EC 4.2.1.59
   (R)-3-Hydroxytetradecanoyl-[acyl-carrier protein] -> H2O + Trans-Tetradec-2-enoyl-[acyl-carrier protein]  (cytosol)

23. Enoyl-[acyl-carrier-protein] reductase (NADH) (n-C14:0), EC 2.3.1.-
   H+ + NADH + Trans-Tetradec-2-enoyl-[acyl-carrier protein] -> Myristoyl-ACP (n-C14:0ACP) + NAD+  (cytosol)
   Genes: WP_025077748.1

24. 3-oxoacyl-[acyl-carrier-protein] synthase (n-C16:0), EC 2.3.1.86
   H+ + Malonyl-[acyl-carrier protein] + Myristoyl-ACP (n-C14:0ACP) -> 3-Oxohexadecanoyl-[acyl-carrier protein] + Acyl carrier protein + CO2  (cytosol)
   Genes: WP_025078691.1 or WP_050696159.1

25. 3-oxoacyl-[acyl-carrier-protein] reductase (n-C16:0), EC 2.3.1.86
   3-Oxohexadecanoyl-[acyl-carrier protein] + H+ + NADPH <-> R-3-hydroxypalmitoyl-[acyl-carrier protein] + NADP+  (cytosol)
   Genes: WP_025079165.1 or WP_050696524.1

26. 3-hydroxyacyl-[acyl-carrier-protein] dehydratase (n-C16:0), EC 4.2.1.59
   R-3-hydroxypalmitoyl-[acyl-carrier protein] -> H2O + Trans-Hexadec-2-enoyl-[acyl-carrier protein]  (cytosol)

27. Enoyl-[acyl-carrier-protein] reductase (NADH) (n-C16:0), EC 1.3.1.9
   H+ + NADH + Trans-Hexadec-2-enoyl-[acyl-carrier protein] -> NAD+ + Palmitoyl-ACP (n-C16:0ACP)  (cytosol)
   Genes: WP_025077748.1

28. 3-oxoacyl-[acyl-carrier-protein] synthase (n-C18:0), EC 2.3.1.41
   H+ + Malonyl-[acyl-carrier protein] + Palmitoyl-ACP (n-C16:0ACP) -> 3-Oxooctadecanoyl-[acyl-carrier protein] + Acyl carrier protein + CO2  (cytosol)
   Genes: WP_025078691.1 or WP_050696159.1

29. 3-oxoacyl-[acyl-carrier-protein] reductase (n-C18:0), EC 1.1.1.100
   3-Oxooctadecanoyl-[acyl-carrier protein] + H+ + NADPH <-> (R)-3-Hydroxyoctadecanoyl-[acyl-carrier protein] + NADP+  (cytosol)
   Genes: WP_025079165.1 or WP_050696524.1

30. 3-hydroxyacyl-[acyl-carrier-protein] dehydratase (n-C18:0), EC 4.2.1.61
   (R)-3-Hydroxyoctadecanoyl-[acyl-carrier protein] -> H2O + Trans-octadec-2-enoyl-[acyl-carrier protein]  (cytosol)

31. Enoyl-[acyl-carrier-protein] reductase (NADH) (n-C18:0), EC 1.3.1.9
   H+ + NADH + Trans-octadec-2-enoyl-[acyl-carrier protein] -> NAD+ + Octadecanoyl-ACP (n-C18:0ACP)  (cytosol)
   Genes: WP_025077748.1

32. Enoyl-[acyl-carrier-protein] reductase (NADPH) (n-C18:0), EC 1.3.1.10
   H+ + NADPH + Trans-octadec-2-enoyl-[acyl-carrier protein] -> NADP+ + Octadecanoyl-ACP (n-C18:0ACP)  (cytosol)
   Genes: WP_025077748.1

33. Acyl-[acyl-carrier-protein] synthetase (n-C14:0), EC 6.2.1.20
   Acyl carrier protein + ATP + Tetradecanoate (n-C14:0) -> AMP + Myristoyl-ACP (n-C14:0ACP) + Diphosphate  (cytosol)
   Genes: WP_025078532.1

34. Acyl-[acyl-carrier-protein] synthetase  (n-C14:1), EC 6.2.1.20
   Acyl carrier protein + ATP + Tetradecenoate (n-C14:1) -> AMP + Diphosphate + Cis-tetradec-7-enoyl-[acyl-carrier protein] (n-C14:1)  (cytosol)
   Genes: WP_025078532.1

35. 3-oxoacyl-[acyl-carrier-protein] synthase (n-C16:1), EC 2.3.1.41
   H+ + Malonyl-[acyl-carrier protein] + Cis-tetradec-7-enoyl-[acyl-carrier protein] (n-C14:1) -> 3-oxo-cis-palm-9-eoyl-[acyl-carrier protein] + Acyl carrier protein + CO2  (cytosol)
   Genes: WP_025078691.1 or WP_050696159.1

36. 3-oxoacyl-[acyl-carrier-protein] reductase (n-C16:1), EC 1.1.1.100
   3-oxo-cis-palm-9-eoyl-[acyl-carrier protein] + H+ + NADPH -> (R)-3-hydroxy-cis-palm-9-eoyl-[acyl-carrier protein] + NADP+  (cytosol)
   Genes: WP_025079165.1 or WP_050696524.1

37. 3-hydroxyacyl-[acyl-carrier-protein] dehydratase (n-C16:1), EC 4.2.1.61
   (R)-3-hydroxy-cis-palm-9-eoyl-[acyl-carrier protein] -> H2O + Trans-3-cis-9-palmitoleoyl-[acyl-carrier protein]  (cytosol)

38. Enoyl-[acyl-carrier-protein] reductase (NADH) (n-C16:1), EC 1.3.1.9
   H+ + NADH + Trans-3-cis-9-palmitoleoyl-[acyl-carrier protein] -> Cis-hexadec-9-enoyl-[acyl-carrier protein] (n-C16:1) + NAD+  (cytosol)
   Genes: WP_025077748.1

39. 3-oxoacyl-[acyl-carrier-protein] synthase (n-C18:1), EC 2.3.1.179
   H+ + Cis-hexadec-9-enoyl-[acyl-carrier protein] (n-C16:1) + Malonyl-[acyl-carrier protein] -> 3-oxo-cis-vacc-11-enoyl-[acyl-carrier protein] + Acyl carrier protein + CO2  (cytosol)
   Genes: WP_025078691.1 or WP_050696159.1

40. 3-oxoacyl-[acyl-carrier-protein] reductase (n-C18:1), EC 1.1.1.100
   3-oxo-cis-vacc-11-enoyl-[acyl-carrier protein] + H+ + NADPH -> (R)-3-hydroxy-cis-vacc-11-enoyl-[acyl-carrier protein] + NADP+  (cytosol)
   Genes: WP_025079165.1 or WP_050696524.1

41. 3-hydroxyacyl-[acyl-carrier-protein] dehydratase (n-C18:1), EC 4.2.1.61
   (R)-3-hydroxy-cis-vacc-11-enoyl-[acyl-carrier protein] -> H2O + Trans-3-cis-11-vacceoyl-[acyl-carrier protein]  (cytosol)

42. Enoyl-[acyl-carrier-protein] reductase (NADH) (n-C18:1), EC 1.3.1.9
   H+ + NADH + Trans-3-cis-11-vacceoyl-[acyl-carrier protein] -> NAD+ + Cis-octadec-11-enoyl-[acyl-carrier protein] (n-C18:1)  (cytosol)
   Genes: WP_025077748.1

43. Enoyl-[acyl-carrier-protein] reductase (NADPH) (n-C18:1), EC 1.3.1.10
   H+ + NADPH + Trans-3-cis-11-vacceoyl-[acyl-carrier protein] -> NADP+ + Cis-octadec-11-enoyl-[acyl-carrier protein] (n-C18:1)  (cytosol)
   Genes: WP_025077748.1

44. Acyl-[acyl-carrier-protein] synthetase  (n-C16:0), EC 6.2.1.20
   Acyl carrier protein + ATP + Hexadecanoate (n-C16:0) -> AMP + Palmitoyl-ACP (n-C16:0ACP) + Diphosphate  (cytosol)
   Genes: WP_025078532.1

45. Acyl-[acyl-carrier-protein] synthetase  (n-C16:1)
   Acyl carrier protein + ATP + Hexadecenoate (n-C16:1) -> AMP + Cis-hexadec-9-enoyl-[acyl-carrier protein] (n-C16:1) + Diphosphate  (cytosol)
   Genes: WP_025078532.1

46. Acyl-[acyl-carrier-protein] synthetase  (n-C18:1)
   Acyl carrier protein + ATP + Octadecenoate (n-C18:1) -> AMP + Cis-octadec-11-enoyl-[acyl-carrier protein] (n-C18:1) + Diphosphate  (cytosol)
   Genes: WP_025078532.1

47. Acyl-[acyl-carrier-protein] synthetase  (n-C18:0), EC 6.2.1.20
   Acyl carrier protein + ATP + Octadecanoate (n-C18:0) -> AMP + Octadecanoyl-ACP (n-C18:0ACP) + Diphosphate  (cytosol)
   Genes: WP_025078532.1

48. Acyl-[acyl-carrier-protein] synthetase  (n-C12:0), EC 6.2.1.
   Acyl carrier protein + ATP + Dodecanoate (n-C12:0) -> AMP + Dodecanoyl-ACP (n-C12:0ACP) + Diphosphate  (cytosol)
   Genes: WP_025078532.1

49. Acyl-[acyl-carrier-protein] synthetase  (n-C10:0), EC 6.2.1.20
   Acyl carrier protein + ATP + Decanoate (n-C10:0) -> AMP + Decanoyl-ACP (n-C10:0ACP) + Diphosphate  (cytosol)
   Genes: WP_025078532.1

50. Acyl-[acyl-carrier-protein] synthetase  (n-C8:0), EC 6.2.1.
   Acyl carrier protein + ATP + Octanoate (n-C8:0) -> AMP + Octanoyl-ACP (n-C8:0ACP) + Diphosphate  (cytosol)
   Genes: WP_025078532.1

51. Enoyl-[acyl-carrier-protein] reductase (NADPH) (n-C16:1), EC 1.3.1.10
   H+ + NADPH + Trans-3-cis-9-palmitoleoyl-[acyl-carrier protein] -> Cis-hexadec-9-enoyl-[acyl-carrier protein] (n-C16:1) + NADP+  (cytosol)
   Genes: WP_025077748.1

52. Enoyl-[acyl-carrier-protein] reductase (NADPH) (n-C16:0), EC 1.3.1.10
   H+ + NADPH + Trans-Hexadec-2-enoyl-[acyl-carrier protein] -> NADP+ + Palmitoyl-ACP (n-C16:0ACP)  (cytosol)
   Genes: WP_025077748.1

53. Enoyl-[acyl-carrier-protein] reductase (NADPH) (n-C14:0), EC 2.3.1.86
   H+ + NADPH + Trans-Tetradec-2-enoyl-[acyl-carrier protein] -> Myristoyl-ACP (n-C14:0ACP) + NADP+  (cytosol)
   Genes: WP_025077748.1

54. Enoyl-[acyl-carrier-protein] reductase (NADPH) (n-C12:0), EC 2.3.1.86
   H+ + NADPH + Trans-Dodec-2-enoyl-[acyl-carrier protein] -> Dodecanoyl-ACP (n-C12:0ACP) + NADP+  (cytosol)
   Genes: WP_025077748.1

55. Enoyl-[acyl-carrier-protein] reductase (NADPH) (n-C10:0), EC 2.3.1.86
   H+ + NADPH + Trans-Dec-2-enoyl-[acyl-carrier protein] -> Decanoyl-ACP (n-C10:0ACP) + NADP+  (cytosol)
   Genes: WP_025077748.1

56. Trans-2-decenoyl-ACP isomerase
   Trans-Dec-2-enoyl-[acyl-carrier protein] <-> Cis-dec-3-enoyl-[acyl-carrier protein] (n-C10:1)  (cytosol)

57. 3-oxoacyl-[acyl-carrier-protein] synthase (n-C12:1), EC 2.3.1.41
   Cis-dec-3-enoyl-[acyl-carrier protein] (n-C10:1) + H+ + Malonyl-[acyl-carrier protein] -> 3-oxo-cis-dodec-5-enoyl-[acyl-carrier protein] + Acyl carrier protein + CO2  (cytosol)
   Genes: WP_025078691.1 or WP_050696159.1

58. 3-oxoacyl-[acyl-carrier-protein] reductase (n-C12:1), EC 1.1.1.100
   3-oxo-cis-dodec-5-enoyl-[acyl-carrier protein] + H+ + NADPH -> (R)-3-hydroxy-cis-dodec-5-enoyl-[acyl-carrier protein] + NADP+  (cytosol)
   Genes: WP_025079165.1 or WP_050696524.1

59. 3-hydroxyacyl-[acyl-carrier-protein] dehydratase (n-C12:1), EC 4.2.1.61
   (R)-3-hydroxy-cis-dodec-5-enoyl-[acyl-carrier protein] -> H2O + Trans-3-cis-5-dodecenoyl-[acyl-carrier protein]  (cytosol)

60. Enoyl-[acyl-carrier-protein] reductase (NADH) (n-C12:1), EC 1.3.1.9
   H+ + NADH + Trans-3-cis-5-dodecenoyl-[acyl-carrier protein] -> Cis-dodec-5-enoyl-[acyl-carrier protein] (n-C12:1) + NAD+  (cytosol)
   Genes: WP_025077748.1

61. 3-oxoacyl-[acyl-carrier-protein] synthase (n-C14:1), EC 2.3.1.41
   Cis-dodec-5-enoyl-[acyl-carrier protein] (n-C12:1) + H+ + Malonyl-[acyl-carrier protein] -> 3-oxo-cis-myristol-7-eoyl-[acyl-carrier protein] + Acyl carrier protein + CO2  (cytosol)
   Genes: WP_025078691.1 or WP_050696159.1

62. 3-oxoacyl-[acyl-carrier-protein] reductase (n-C14:1), EC 1.1.1.100
   3-oxo-cis-myristol-7-eoyl-[acyl-carrier protein] + H+ + NADPH -> (R)-3-hydroxy-cis-myristol-7-eoyl-[acyl-carrier protein] + NADP+  (cytosol)
   Genes: WP_025079165.1 or WP_050696524.1

63. 3-hydroxyacyl-[acyl-carrier-protein] dehydratase (n-C14:1), EC 4.2.1.61
   (R)-3-hydroxy-cis-myristol-7-eoyl-[acyl-carrier protein] -> H2O + Trans-3-cis-7-myristoleoyl-[acyl-carrier protein]  (cytosol)

64. Enoyl-[acyl-carrier-protein] reductase (NADH) (n-C14:1), EC 1.3.1.9
   H+ + NADH + Trans-3-cis-7-myristoleoyl-[acyl-carrier protein] -> NAD+ + Cis-tetradec-7-enoyl-[acyl-carrier protein] (n-C14:1)  (cytosol)
   Genes: WP_025077748.1

65. Enoyl-[acyl-carrier-protein] reductase (NADPH) (n-C14:1), EC 1.3.1.10
   H+ + NADPH + Trans-3-cis-7-myristoleoyl-[acyl-carrier protein] -> NADP+ + Cis-tetradec-7-enoyl-[acyl-carrier protein] (n-C14:1)  (cytosol)
   Genes: WP_025077748.1

66. Enoyl-[acyl-carrier-protein] reductase (NADPH) (n-C12:1), EC 1.3.1.10
   H+ + NADPH + Trans-3-cis-5-dodecenoyl-[acyl-carrier protein] -> Cis-dodec-5-enoyl-[acyl-carrier protein] (n-C12:1) + NADP+  (cytosol)
   Genes: WP_025077748.1

67. Enoyl-[acyl-carrier-protein] reductase (NADPH) (n-C8:0), EC 2.3.1.86
   H+ + NADPH + Trans-Oct-2-enoyl-[acyl-carrier protein] -> NADP+ + Octanoyl-ACP (n-C8:0ACP)  (cytosol)
   Genes: WP_025077748.1

68. Enoyl-[acyl-carrier-protein] reductase (NADPH) (n-C6:0), EC 2.3.1.86
   H+ + NADPH + Trans-Hex-2-enoyl-[acyl-carrier protein] -> Hexanoyl-ACP (n-C6:0ACP) + NADP+  (cytosol)
   Genes: WP_025077748.1

69. Enoyl-[acyl-carrier-protein] reductase (NADPH) (n-C4:0), EC 2.3.1.86
   But-2-enoyl-[acyl-carrier protein] + H+ + NADPH -> Butyryl-ACP (n-C4:0ACP) + NADP+  (cytosol)
   Genes: WP_025077748.1

70. D-alanine-D-alanine ligase (reversible), EC 6.3.2.4
   2 D-Alanine + ATP <-> ADP + D-Alanyl-D-alanine + H+ + Phosphate  (cytosol)
   Genes: WP_025077827.1

71. UDP-N-acetylmuramoyl-L-alanyl-D-glutamyl-meso-2,6-diaminopimeloyl-D-alanyl-D-alanine synthetase, EC 6.3.2.10
   D-Alanyl-D-alanine + ATP + UDP-N-acetylmuramoyl-L-alanyl-D-gamma-glutamyl-meso-2,6-diaminopimelate -> ADP + H+ + Phosphate + UDP-N-acetylmuramoyl-L-alanyl-D-glutamyl-meso-2,6-diaminopimeloyl-D-alanyl-D-alanine  (cytosol)
   Genes: WP_050695892.1

72. Phospho-N-acetylmuramoyl-pentapeptide-transferase (meso-2,6-diaminopimelate), EC 2.7.8.13
   Undecaprenyl phosphate + UDP-N-acetylmuramoyl-L-alanyl-D-glutamyl-meso-2,6-diaminopimeloyl-D-alanyl-D-alanine -> Undecaprenyl-diphospho-N-acetylmuramoyl-L-alanyl-D-glutamyl-meso-2,6-diaminopimeloyl-D-alanyl-D-alanine + UMP  (cytosol)
   Genes: WP_025077871.1

73. UDP-N-acetylglucosamine-N-acetylmuramyl-(pentapeptide)pyrophosphoryl-undecaprenol N-acetylglucosamine transferase, EC 2.4.1.227
   UDP-N-acetyl-D-glucosamine + Undecaprenyl-diphospho-N-acetylmuramoyl-L-alanyl-D-glutamyl-meso-2,6-diaminopimeloyl-D-alanyl-D-alanine -> H+ + Undecaprenyl-diphospho-N-acetylmuramoyl-(N-acetylglucosamine)-L-ala-D-glu-meso-2,6-diaminopimeloyl-D-ala-D-ala + UDP  (cytosol)
   Genes: WP_025077869.1

74. Fatty-acid-CoA ligase (decanoate transport via vectoral Co-A coupling)
   ATP [cytosol] + CoA [cytosol] + Decanoate (n-C10:0) [periplasm] + H+ [periplasm] -> AMP [cytosol] + Decanoyl-CoA (n-C10:0CoA) [cytosol] + H+ [cytosol] + Diphosphate [cytosol]
   Genes: WP_025078532.1

75. Fatty-acid-CoA thioesterase (decanoate), EC 3.1.2.2
   Decanoyl-CoA (n-C10:0CoA) + H2O -> CoA + Decanoate (n-C10:0) + H+  (cytosol)

76. Fatty-acid-CoA ligase (dodecanoate transport via vectoral Co-A coupling)
   ATP [cytosol] + CoA [cytosol] + Dodecanoate (n-C12:0) [periplasm] + H+ [periplasm] -> AMP [cytosol] + Dodecanoyl-CoA (n-C12:0CoA) [cytosol] + H+ [cytosol] + Diphosphate [cytosol]
   Genes: WP_025078532.1

77. Fatty-acid-CoA ligase (tetradecanoate transport via vectoral Co-A coupling)
   ATP [cytosol] + CoA [cytosol] + H+ [periplasm] + Tetradecanoate (n-C14:0) [periplasm] -> AMP [cytosol] + H+ [cytosol] + Diphosphate [cytosol] + Tetradecanoyl-CoA (n-C14:0CoA) [cytosol]
   Genes: WP_025078532.1

78. Fatty-acid-CoA thioesterase (tetradecanoate), EC 3.1.2.2
   H2O + Tetradecanoyl-CoA (n-C14:0CoA) -> CoA + H+ + Tetradecanoate (n-C14:0)  (cytosol)

79. Fatty-acid-CoA ligase (tetradecenoate transport via vectoral Co-A coupling)
   ATP [cytosol] + CoA [cytosol] + H+ [periplasm] + Tetradecenoate (n-C14:1) [periplasm] -> AMP [cytosol] + H+ [cytosol] + Diphosphate [cytosol] + Tetradecenoyl-CoA (n-C14:1CoA) [cytosol]
   Genes: WP_025078532.1

80. Fatty-acid-CoA thioesterase (tetradecenoate)
   H2O + Tetradecenoyl-CoA (n-C14:1CoA) -> CoA + H+ + Tetradecenoate (n-C14:1)  (cytosol)

81. Fatty-acid-CoA ligase (hexadecanoate transport via vectoral Co-A coupling)
   ATP [cytosol] + CoA [cytosol] + H+ [periplasm] + Hexadecanoate (n-C16:0) [periplasm] -> AMP [cytosol] + H+ [cytosol] + Palmitoyl-CoA (n-C16:0CoA) [cytosol] + Diphosphate [cytosol]
   Genes: WP_025078532.1

82. Fatty-acid-CoA thioesterase (hexadecanoate), EC 3.1.2.22
   H2O + Palmitoyl-CoA (n-C16:0CoA) -> CoA + H+ + Hexadecanoate (n-C16:0)  (cytosol)

83. Fatty-acid-CoA ligase (hexadecenoate transport via vectoral Co-A coupling)
   ATP [cytosol] + CoA [cytosol] + H+ [periplasm] + Hexadecenoate (n-C16:1) [periplasm] -> AMP [cytosol] + H+ [cytosol] + Hexadecenoyl-CoA (n-C16:1CoA) [cytosol] + Diphosphate [cytosol]
   Genes: WP_025078532.1

84. Fatty-acid-CoA thioesterase (hexadecenoate)
   H2O + Hexadecenoyl-CoA (n-C16:1CoA) -> CoA + H+ + Hexadecenoate (n-C16:1)  (cytosol)

85. Fatty-acid-CoA ligase (octadecanoate transport via vectoral Co-A coupling)
   ATP [cytosol] + CoA [cytosol] + H+ [periplasm] + Octadecanoate (n-C18:0) [periplasm] -> AMP [cytosol] + H+ [cytosol] + Diphosphate [cytosol] + Stearoyl-CoA (n-C18:0CoA) [cytosol]
   Genes: WP_025078532.1

86. Fatty-acid-CoA ligase (octadecenoate transport via vectoral Co-A coupling)
   ATP [cytosol] + CoA [cytosol] + H+ [periplasm] + Octadecenoate (n-C18:1) [periplasm] -> AMP [cytosol] + H+ [cytosol] + Octadecenoyl-CoA (n-C18:1CoA) [cytosol] + Diphosphate [cytosol]
   Genes: WP_025078532.1

87. Fatty-acid-CoA ligase (hexanoate transport via vectoral Co-A coupling)
   ATP [cytosol] + CoA [cytosol] + H+ [periplasm] + Hexanoate (n-C6:0) [periplasm] -> AMP [cytosol] + H+ [cytosol] + Hexanoyl-CoA (n-C6:0CoA) [cytosol] + Diphosphate [cytosol]
   Genes: WP_025078532.1

88. Fatty-acid-CoA ligase (octanoate transport via vectoral Co-A coupling)
   ATP [cytosol] + CoA [cytosol] + H+ [periplasm] + Octanoate (n-C8:0) [periplasm] -> AMP [cytosol] + H+ [cytosol] + Octanoyl-CoA (n-C8:0CoA) [cytosol] + Diphosphate [cytosol]
   Genes: WP_025078532.1

89. Fatty-acid-CoA thioesterase (octanoate)
   H2O + Octanoyl-CoA (n-C8:0CoA) -> CoA + H+ + Octanoate (n-C8:0)  (cytosol)

90. Glucosamine-1-phosphate N-acetyltransferase, EC 2.3.1.157
   Acetyl-CoA + D-Glucosamine 1-phosphate -> N-Acetyl-D-glucosamine 1-phosphate + CoA + H+  (cytosol)
   Genes: WP_025078456.1

91. UDP-N-acetylglucosamine diphosphorylase, EC 2.7.7.23
   N-Acetyl-D-glucosamine 1-phosphate + H+ + UTP -> Diphosphate + UDP-N-acetyl-D-glucosamine  (cytosol)
   Genes: WP_025078456.1

92. UDP-N-acetylglucosamine 1-carboxyvinyltransferase, EC 2.5.1.7
   Phosphoenolpyruvate + UDP-N-acetyl-D-glucosamine -> Phosphate + UDP-N-acetyl-3-O-(1-carboxyvinyl)-D-glucosamine  (cytosol)
   Genes: WP_050696099.1

93. UDP-N-acetylenolpyruvoylglucosamine reductase, EC 1.3.1.98
   H+ + NADPH + UDP-N-acetyl-3-O-(1-carboxyvinyl)-D-glucosamine -> NADP+ + UDP-N-acetylmuramate  (cytosol)
   Genes: WP_050696250.1

94. UDP-N-acetylmuramoyl-L-alanine synthetase, EC 6.3.2.8
   L-Alanine + ATP + UDP-N-acetylmuramate -> ADP + H+ + Phosphate + UDP-N-acetylmuramoyl-L-alanine  (cytosol)
   Genes: WP_050696108.1

95. UDP-N-acetylmuramoyl-L-alanyl-D-glutamate synthetase, EC 6.3.2.9
   ATP + D-Glutamate + UDP-N-acetylmuramoyl-L-alanine -> ADP + H+ + Phosphate + UDP-N-acetylmuramoyl-L-alanyl-D-glutamate  (cytosol)
   Genes: WP_025077870.1

96. UDP-N-acetylmuramoyl-L-alanyl-D-glutamyl-meso-2,6-diaminopimelate synthetase, EC 6.3.2.13
   Meso-2,6-Diaminoheptanedioate + ATP + UDP-N-acetylmuramoyl-L-alanyl-D-glutamate -> ADP + H+ + Phosphate + UDP-N-acetylmuramoyl-L-alanyl-D-gamma-glutamyl-meso-2,6-diaminopimelate  (cytosol)
   Genes: WP_025077872.1

97. Glutamate racemase, EC 5.1.1.3
   D-Glutamate <-> L-Glutamate  (cytosol)
   Genes: WP_025077615.1

98. Myo-inositol 1-phosphatase, EC 3.1.3.25
   H2O + 1D-myo-Inositol 1-phosphate -> Myo-Inositol + Phosphate  (cytosol)

99. Phosphoglucosamine mutase, EC 5.4.2.10
   D-Glucosamine 1-phosphate <-> D-Glucosamine 6-phosphate  (cytosol)

100. DTDP-4-dehydrorhamnose reductase, EC 1.1.1.133
   DTDP-4-dehydro-6-deoxy-L-mannose + H+ + NADPH -> DTDP-L-rhamnose + NADP+  (cytosol)
   Genes: WP_025078806.1

101. Undecaprenyl-diphosphatase
   H2O + Undecaprenyl diphosphate -> H+ + Phosphate + Undecaprenyl phosphate  (cytosol)
   Genes: WP_050696036.1

102. Undecaprenyl-diphosphatase (periplasm)
   H2O + Undecaprenyl diphosphate -> H+ + Phosphate + Undecaprenyl phosphate  (extracellular space)
   Genes: WP_050696036.1

103. UDPglucose 6-dehydrogenase, EC 1.1.1.22
   H2O + 2 NAD+ + UDPglucose -> 3 H+ + 2 NADH + UDP-D-glucuronate  (cytosol)
   Genes: WP_050695972.1

104. GDP-mannose phyrophosphatase, EC 3.6.1.21
   GDP-D-mannose + H2O -> GMP + 2 H+ + D-Mannose 1-phosphate  (cytosol)

105. Mannose-1-phosphate guanylyltransferase (GDP), EC 2.7.7.22
   GDP + H+ + D-Mannose 1-phosphate -> GDP-D-mannose + Phosphate  (cytosol)
   Genes: WP_025077472.1 or WP_025077737.1 or WP_025078456.1

Genes: WP_025079165.1, WP_050696524.1, WP_025078691.1, WP_050696159.1, WP_025078532.1, WP_025077827.1, WP_025077748.1, WP_025078456.1, WP_025077615.1, WP_025077472.1, WP_025077737.1, WP_025077871.1, WP_025078806.1, WP_025077872.1, WP_050696099.1, WP_025077869.1, WP_025077870.1, WP_050696108.1, WP_050696250.1, WP_050696036.1, WP_050695972.1, WP_050695892.1

Subsystem: Cell Envelope Biosynthesis